Glutamine biosynthesis in Nostoc punctiforme PCC 73102 ATCC 29133

Genome GCF_000020025.1 (Cyanobacteriota); 5 of 6 orthologous groups present.

- GdhA, Glutamate dehydrogenase (COG0334; EC 1.4.1.2;EC 1.4.1.4): NPUN_RS06490 (WP_012408017.1, 353 aa), NPUN_RS18400 (WP_012410002.1, 429 aa)
- GlnA, Glutamine synthetase (COG0174; EC 6.3.1.2): NPUN_RS00025 (WP_012406835.1, 496 aa), NPUN_RS27260 (WP_012411650.1, 473 aa)
- GltB1, Glutamate synthase domain 1 (COG0067; EC 1.4.1.13): NPUN_RS19595 (WP_012410232.1, 1561 aa)
- GltB2, Glutamate synthase domain 2 (COG0069; EC 1.4.1.13): NPUN_RS19595 (WP_012410232.1, 1561 aa)
- GltB3, Glutamate synthase domain 3 (COG0070; EC 1.4.1.13): NPUN_RS19595 (WP_012410232.1, 1561 aa)
Not found in this genome: GltD (COG0493)
